Pathway: Monobactam biosynthesis - Streptomyces lincolnensis
KEGG pathway sls00261
Organism: Streptomyces lincolnensis (Prokaryotes > Bacteria > Actinomycetota > Streptomyces)
Genes are placed on KEGG's reference pathway by orthology. The organism may not use every step.
Class: Metabolism > Biosynthesis of other secondary metabolites

Monobactams are beta-lactam antibiotics containing a monocyclic beta-lactam nucleus, which is structurally different from penicillin and cephalosporin core structures with another fused ring. This diagram shows biosynthesis of nocardicin A, a naturally occurring monobactam, via the pentapeptide formed by condensation of L-4-hydroxyphenylglycine (L-pHPG), L-arginine and L-serine. Other naturally occurring monobactams are also shown but the biosynthetic pathway is not yet fully characterized. Sulfazecin and other 3-aminomonobactamic acid derivatives are derived from serine or threonine, and tabtoxinine-beta-lactam is a phytotoxin. Aztreonam, a synthetic monobactam originally isolated as SQ 26,180 from Chromobacterium violaceum, is the first clinically used monobactam.

## Reactions
- L-4-Hydroxyphenylglycine + L-Arginine + L-Serine => Nocardicin G. 5 ATP + 3 L-4-Hydroxyphenylglycine + L-Arginine + L-Serine + H2O <=> 5 AMP + 5 Diphosphate + Nocardicin G + L-4-Hydroxyphenylglycyl-L-arginine (R10880). Catalysed by MbtH protein: SLINC_0741, SLINC_4871, SLINC_7026.
- L-Aspartate => 4-Phospho-L-aspartate. ATP + L-Aspartate <=> ADP + 4-Phospho-L-aspartate (R00480, EC 2.7.2.4). Catalysed by aspartate kinase: SLINC_4643, SLINC_5462.
- Sulfate => Adenylyl sulfate. ATP + Sulfate <=> Diphosphate + Adenylyl sulfate (R00529, EC 2.7.7.4). Catalysed by sulfate adenylyltransferase subunit 1: SLINC_6591, SLINC_6836; sulfate adenylyltransferase subunit 2: SLINC_6592, SLINC_6837.
- Pyruvate + L-Aspartate 4-semialdehyde => (2S,4S)-4-Hydroxy-2,3,4,5-tetrahydrodipicolinate. L-Aspartate 4-semialdehyde + Pyruvate <=> (2S,4S)-4-Hydroxy-2,3,4,5-tetrahydrodipicolinate + H2O (R10147, EC 4.3.3.7). Catalysed by 4-hydroxy-tetrahydrodipicolinate synthase: SLINC_2172, SLINC_2207, SLINC_2913, SLINC_6155.
- (2S,4S)-4-Hydroxy-2,3,4,5-tetrahydrodipicolinate => 2,3,4,5-Tetrahydrodipicolinate. 2,3,4,5-Tetrahydrodipicolinate + NAD+ + H2O <=> (2S,4S)-4-Hydroxy-2,3,4,5-tetrahydrodipicolinate + NADH + H+ (R04198, EC 1.17.1.8). Catalysed by 4-hydroxy-tetrahydrodipicolinate reductase: SLINC_6150.
- (2S,4S)-4-Hydroxy-2,3,4,5-tetrahydrodipicolinate => 2,3,4,5-Tetrahydrodipicolinate. 2,3,4,5-Tetrahydrodipicolinate + NADP+ + H2O <=> (2S,4S)-4-Hydroxy-2,3,4,5-tetrahydrodipicolinate + NADPH + H+ (R04199, EC 1.17.1.8). Catalysed by 4-hydroxy-tetrahydrodipicolinate reductase: SLINC_6150.

## Other genes on the map
- SLINC_3064: aspartate-semialdehyde dehydrogenase [K00133; EC 1.2.1.11]
- SLINC_4645: aspartate-semialdehyde dehydrogenase [K00133; EC 1.2.1.11]
